Organism: Spinacia oleracea
Source: PlantRegMap
Method: promoter scan with the factor's binding motif, no further support

Genes with the motif in their promoter (399):
Sp_000030_dhux, Sp_000360_ejow, Sp_001180_nkdz, Sp_001520_mpcs, Sp_001640_nhkw, Sp_003190_yuzg, Sp_004571z156, Sp_005210_qcfq, Sp_005220_iixe, Sp_005980_fjaz, Sp_007400_owzt, Sp_007680_qgzg, Sp_008361z474, Sp_008840_kejm, Sp_009911z514, Sp_010200_gmfp, Sp_010730_piyr, Sp_012260_msau, Sp_012980_osgt, Sp_013301z648, Sp_013370_woho, Sp_015160_gfcx, Sp_015190_eppr, Sp_015600_tjpa, Sp_015920_sapz,
Sp_016320_snea, Sp_016720_oeef, Sp_017271z768, Sp_018251z796, Sp_019050_nanj, Sp_019180_dnff, Sp_019770_goyc, Sp_021010_qkwr, Sp_022030_prie, Sp_022700_ssji, Sp_026590_nrqz, Sp_027570_gwjx, Sp_028080_hieu, Sp_028770_mwng, Sp_029181z1085, Sp_030200_fzcp, Sp_030310_oduc, Sp_030341z1127, Sp_030551z1130, Sp_031720_pwzj, Sp_031831z1169, Sp_031860_mzyx, Sp_032911z1185, Sp_033671z1212, Sp_033671z1213,
Sp_034460_traz, Sp_034730_xuas, Sp_035281z1353, Sp_035281z1355, Sp_036371z1403, Sp_036420_wpqj, Sp_037611z1437, Sp_037910_szur, Sp_038320_pncp, Sp_039141z1475, Sp_039710_mfoq, Sp_041130_hpja, Sp_041140_acxw, Sp_041311z1549, Sp_041790_joup, Sp_043150_kozh, Sp_043451z1645, Sp_044221z1670, Sp_045240_rutg, Sp_045830_nfiy, Sp_046110_ufye, Sp_046630_oxdf, Sp_046820_oeoa, Sp_047800_nfys, Sp_048060_ddrs,
Sp_050230_tyda, Sp_051310_jogc, Sp_051801z1886, Sp_052370_xpee, Sp_052960_tidn, Sp_053380_hqso, Sp_053670_omjn, Sp_054560_oaqg, Sp_055181z2000, Sp_055700_wiwe, Sp_055780_orsj, Sp_056380_ozhy, Sp_056550_yywx, Sp_056551z2036, Sp_057690_eaaf, Sp_057820_dwmw, Sp_058260_urcy, Sp_058310_drrk, Sp_058721z2127, Sp_058880_sjkq, Sp_058991z2130, Sp_059130_djnj, Sp_060810_zunj, Sp_060870_ayep, Sp_062271z2216,
Sp_062810_junj, Sp_063180_ogmh, Sp_063650_qygm, Sp_064400_qskj, Sp_066260_ctpy, Sp_066670_eytc, Sp_069950_dcqt, Sp_070251z2444, Sp_071020_ehkg, Sp_071640_xjkt, Sp_071950_ikaf, Sp_072180_fcen, Sp_072871z2555, Sp_073321z2570, Sp_073420_jwid, Sp_074380_etik, Sp_074880_qxcj, Sp_075560_ojfu, Sp_075831z2666, Sp_075851z2667, Sp_076200_ioxk, Sp_076310_tddd, Sp_076630_wfdj, Sp_077600_jwwk, Sp_077640_fdcd,
Sp_078260_mmny, Sp_078860_wknj, Sp_078870_dnps, Sp_079371z2755, Sp_079740_qmqu, Sp_081090_ooow, Sp_081121z2836, Sp_081450_kgnx, Sp_082610_fsio, Sp_083461z2951, Sp_084751z3002, Sp_085800_rqwr, Sp_086330_pntz, Sp_086660_qgdm, Sp_087040_qeaj, Sp_089180_fpwo, Sp_090240_mcpd, Sp_090850_jzca, Sp_091100_firh, Sp_091190_qhaq, Sp_091240_pwza, Sp_091610_hsio, Sp_092260_chtu, Sp_093600_tpym, Sp_093680_mieu,
Sp_094991z3398, Sp_095570_ornt, Sp_095890_eszw, Sp_097240_mgoi, Sp_097280_sxre, Sp_097530_zjag, Sp_098221z3531, Sp_098410_wsyo, Sp_100620_ajry, Sp_101040_qsjo, Sp_101360_cwuq, Sp_101470_hrjy, Sp_102780_gerg, Sp_103000_gkkp, Sp_103541z3750, Sp_103741z3758, Sp_103751z3759, Sp_103820_iwzi, Sp_104901z3800, Sp_105080_ooos, Sp_105940_jgyt, Sp_106130_syqe, Sp_106591z3853, Sp_107211z3906, Sp_107211z3907,
Sp_107690_nynh, Sp_108461z4019, Sp_111030_chye, Sp_111130_haut, Sp_111841z4220, Sp_112810_ngdr, Sp_112980_qanh, Sp_113100_hhwz, Sp_113120_nzaw, Sp_113780_qify, Sp_114860_zowg, Sp_115181z4389, Sp_116541z4434, Sp_116941z4453, Sp_117560_andy, Sp_119161z4527, Sp_123110_crpj, Sp_124070_pfow, Sp_124291z4705, Sp_124800_ecyg, Sp_126320_yfkn, Sp_126531z4806, Sp_126691z4811, Sp_126700_reat, Sp_127091z4820,
Sp_128660_fody, Sp_128670_kjds, Sp_128980_gkjd, Sp_130060_scqo, Sp_131281z5004, Sp_133900_oupd, Sp_134110_rwin, Sp_134661z5141, Sp_135631z5171, Sp_136071z5192, Sp_136360_xzxm, Sp_136580_inwm, Sp_136610_ckgg, Sp_137290_iqcy, Sp_138320_oawm, Sp_138330_kyfg, Sp_138780_caur, Sp_138821z5309, Sp_139110_ccfq, Sp_139981z5365, Sp_140930_jmdn, Sp_140940_yjko, Sp_142310_fwnd, Sp_142620_wtat, Sp_142630_rmow,
Sp_144240_shwn, Sp_144450_kkce, Sp_145411z5639, Sp_145861z5668, Sp_146171z5677, Sp_146281z5684, Sp_147321z5740, Sp_147510_ykzu, Sp_148340_ujzd, Sp_148411z5792, Sp_148411z5802, Sp_148550_gzht, Sp_149690_aoya, Sp_149741z5886, Sp_149961z5894, Sp_151790_tfow, Sp_152170_wfqt, Sp_153000_iemq, Sp_153590_fkrd, Sp_154841z6136, Sp_154920_okfa, Sp_155210_rrwi, Sp_156101z6239, Sp_157010_aifr, Sp_157351z6349,
Sp_158090_mxoz, Sp_158110_cxfz, Sp_158311z6437, Sp_159131z6526, Sp_159270_mwzd, Sp_159310_hzzd, Sp_160030_noeh, Sp_160460_eggs, Sp_161390_ypqi, Sp_161450_kufs, Sp_161690_yssc, Sp_163870_noif, Sp_164111z6850, Sp_164781z7001, Sp_164830_rwxg, Sp_165851z7209, Sp_165900_htsx, Sp_165940_qysy, Sp_167571z7358, Sp_169571z7437, Sp_169900_cter, Sp_170310_soqz, Sp_170600_itzx, Sp_171321z7571, Sp_171550_puwo,
Sp_171821z7678, Sp_172490_jsxh, Sp_172591z7723, Sp_172911z7743, Sp_173120_ezmh, Sp_174541z7904, Sp_174950_djxy, Sp_174970_yypf, Sp_175390_itja, Sp_177060_nkox, Sp_177160_edou, Sp_178010_gpry, Sp_178480_arcj, Sp_179331z8187, Sp_181551z8433, Sp_181830_zxpj, Sp_182191z8523, Sp_183180_grgd, Sp_183381z8699, Sp_184030_iccf, Sp_184370_hzxn, Sp_185010_mgcx, Sp_187160_ffxn, Sp_187191z9141, Sp_187961z9228,
Sp_188910_jhrk, Sp_189731z9500, Sp_189790_rzyz, Sp_191481z9729, Sp_192370_pppg, Sp_192901z9943, Sp_193030_ssdy, Sp_193280_taaj, Sp_193561z9984, Sp_194690_zagw, Sp_195150_cngu, Sp_196821z10394, Sp_197801z10596, Sp_197840_ohhy, Sp_198070_tgnw, Sp_198641z10681, Sp_199211z10766, Sp_199351z10779, Sp_199390_zxig, Sp_199581z10840, Sp_199581z10841, Sp_199700_wqky, Sp_199771z10943, Sp_200961z11048, Sp_201600_rnxf,
Sp_201970_jjco, Sp_202411z11213, Sp_202861z11257, Sp_202931z11454, Sp_203671z11603, Sp_203740_mniw, Sp_205130_pwzd, Sp_205681z11950, Sp_205730_fwzx, Sp_206241z12043, Sp_206520_hsqg, Sp_206630_dpny, Sp_207211z12143, Sp_208031z12508, Sp_208041z12627, Sp_208041z12630, Sp_208041z12671, Sp_208071z12754, Sp_208071z12861, Sp_208151z12972, Sp_208181z13083, Sp_208201z13208, Sp_208201z13209, Sp_208231z13301, Sp_208231z13446,
Sp_208261z13632, Sp_208270_kiyp, Sp_208271z13643, Sp_208351z13727, Sp_208351z13728, Sp_208491z14156, Sp_208491z14157, Sp_208571z14335, Sp_208591z14576, Sp_208661z14655, Sp_208661z14664, Sp_208731z14806, Sp_208821z15173, Sp_208900_pgqw, Sp_208951z15416, Sp_208951z15482, Sp_208971z15534, Sp_209031z15621, Sp_209031z15622, Sp_209071z15720, Sp_209211z15883, Sp_209241z15981, Sp_209241z15982, Sp_209241z15987, Sp_209631z16433,
Sp_209721z16501, Sp_210001z16764, Sp_210351z16966, Sp_210471z17103, Sp_210820_mmmn, Sp_210900_yzmj, Sp_211660_zofe, Sp_211821z17715, Sp_211900_dtzc, Sp_212100_wtkw, Sp_212160_zywx, Sp_212371z17952, Sp_212380_htei, Sp_212551z17995, Sp_213411z18124, Sp_213941z18234, Sp_214080_tenn, Sp_215020_fugg, Sp_215201z18486, Sp_215940_ngsq, Sp_216000_xqco, Sp_216001z18566, Sp_216371z18595, Sp_216491z18603

Regulon: Sp_103190_meji targets
